Organism: Methylococcus geothermalis. Proteins placed by automatic annotation (unreviewed entries).

Member: chorismate lyase (EC 4.1.3.40). Genes: ubiC (GNH96_08985, A0A858Q8F9)
  chorismate = 4-hydroxybenzoate + pyruvate [RHEA:16505]
Member: 4-hydroxybenzoate polyprenyltransferase (EC 2.5.1.39). Genes: ubiA (GNH96_08990, A0A858Q862)
  all-trans-octaprenyl diphosphate + 4-hydroxybenzoate = 4-hydroxy-3-(all-trans-octaprenyl)benzoate + diphosphate [RHEA:27782]
Member: 2-methoxy-6-polyprenyl-1,4-benzoquinol methylase (EC 2.1.1.201); demethylmenaquinone methyltransferase (EC 2.1.1.163). Genes: ubiE (GNH96_07060, A0A858Q7F8)
  a 2-methoxy-6-(all-trans-polyprenyl)benzene-1,4-diol + S-adenosyl-L-methionine = a 5-methoxy-2-methyl-3-(all-trans-polyprenyl)benzene-1,4-diol + S-adenosyl-L-homocysteine + H(+) [RHEA:28286]
  a 2-demethylmenaquinol + S-adenosyl-L-methionine = a menaquinol + S-adenosyl-L-homocysteine + H(+) [RHEA:42640]
Member: 4-hydroxy-3-polyprenylbenzoate decarboxylase (EC 4.1.1.98). Genes: ubiD (GNH96_02135, A0A858Q4X9)
  a 4-hydroxy-3-(all-trans-polyprenyl)benzoate + H(+) = a 2-(all-trans-polyprenyl)phenol + CO2 [RHEA:41680]
Member: 3-demethylubiquinol 3-O-methyltransferase (EC 2.1.1.64); 2-polyprenyl-6-hydroxyphenol methylase (EC 2.1.1.222). Genes: ubiG (GNH96_11345, A0A858Q9I3), ubiG (GNH96_15665, A0A858QC10)
  a 3-demethylubiquinol + S-adenosyl-L-methionine = a ubiquinol + S-adenosyl-L-homocysteine + H(+) [RHEA:44380]
  a 3-(all-trans-polyprenyl)benzene-1,2-diol + S-adenosyl-L-methionine = a 2-methoxy-6-(all-trans-polyprenyl)phenol + S-adenosyl-L-homocysteine + H(+) [RHEA:31411]
Other members. Genes: ubiH (GNH96_00445, A0A858Q4D2), ubiB (GNH96_07050, A0A858Q7C1), ubiJ (GNH96_07055, A0A858Q7E4), ubiF (GNH96_10350, A0A858Q935), ubiK (GNH96_07790, A0A858QCC3)

Pathway: ubiquinone biosynthesis (cofactor biosynthesis) in Methylococcus geothermalis.
